Organism: Gemmata massiliana. Proteins placed by automatic annotation (unreviewed entries).

Member: lipid IVA 3-deoxy-D-manno-octulosonic acid transferase (EC 2.4.99.12). Genes: SOIL9_72390 (A0A6P2DL80)
  lipid IVA (E. coli) + CMP-3-deoxy-beta-D-manno-octulosonate = alpha-Kdo-(2->6)-lipid IVA (E. coli) + CMP + H(+) [RHEA:28066]

Pathway: LPS core biosynthesis (bacterial outer membrane biogenesis) in Gemmata massiliana.
